EMBL GEMs Paenarthrobacter aurescens TC1: genome-scale metabolic model of Paenarthrobacter aurescens TC1
Built automatically with CarveMe from the RefSeq genome (Machado et al. 2018, PMID 30192979).

The model has 1636 reactions, 1149 metabolites and 1009 genes. Metabolites by compartment: cytosol 798, periplasm 177, extracellular space 174.
The model file names no subsystems; reactions are grouped by the subsystem or pathway that their identifiers have in BiGG, VMH, KEGG or MetaCyc, so a group may be only a fragment of its pathway.

Subsystems (reactions, genes):
- Exchange and demand reactions: 173, 0
- Transport, Inner Membrane: 130, 92
- Cofactor and Prosthetic Group Biosynthesis: 110, 108
- Cell Envelope Biosynthesis: 106, 44
- Alternate Carbon Metabolism: 104, 118
- Transport: 101, 107
- Nucleotide Salvage Pathway: 83, 64
- Glycerophospholipid metabolism: 79, 17
- Transport, Outer Membrane Porin: 58, 1
- Membrane Lipid Metabolism: 49, 24
- Transport, extracellular: 41, 36
- Inorganic Ion Transport and Metabolism: 36, 20
- Arginine and proline metabolism: 30, 31
- Glycolysis / Gluconeogenesis: 23, 39
- Purine and Pyrimidine Biosynthesis: 21, 25
- Tyrosine, Tryptophan, and Phenylalanine Metabolism: 20, 26
- Valine, leucine, and isoleucine metabolism: 18, 17
- Methionine Metabolism: 18, 14
- Reactions with no subsystem: 18, 12
- Transport, Outer Membrane: 17, 2
- Histidine metabolism: 15, 20
- Oxidative Phosphorylation: 15, 28
- Citric Acid Cycle: 14, 18
- Murein Recycling: 13, 7
- Threonine and Lysine Metabolism: 13, 19
- Pentose phosphate pathway: 12, 18
- Pyruvate metabolism: 11, 10
- Folate Metabolism: 11, 15
- Glycine and Serine Metabolism: 11, 18
- Cysteine Metabolism: 10, 15
- Carbohydrates and related molecules: 10, 5
- Murein Biosynthesis: 10, 5
- Amino acids and related molecules: 9, 7
- Aromatic Compounds Degradation, B Ketoadipate pathway: 8, 11
- Anaplerotic Reactions: 8, 8
- 4 hydroxyphenylacetate catabolism: 7, 8
- Alanine and Aspartate Metabolism: 7, 9
- Nitrogen metabolism: 7, 10
- Lipids: 6, 6
- Lysine metabolism: 6, 7
- Glutamate metabolism: 6, 8
- Redox Metabolism: 5, 5
- Polyprenyl Metabolism: 5, 2
- Valine, leucine and isoleucine degradation: 5, 2
- PHAs Metabolism: 4, 1
- Pentose and glucuronate interconversions: 4, 3
- Amino Acid Metabolism: 4, 7
- Sulfur metabolism: 4, 4
- Methylglyoxal Metabolism: 4, 8
- Aromatic Compound degradation: 4, 1
- Starch and sucrose metabolism: 4, 5
- Fatty Acid Metabolism: 4, 3
- Phosphate and sulfur: 4, 2
- Galactose metabolism: 4, 3
- Xylan Metabolism: 4, 2
- Glyoxylate Metabolism: 4, 6
- Glycine, serine, alanine, and threonine metabolism: 4, 4
- Lipopolysaccharide Biosynthesis / Recycling: 4, 0
- Aromatic Acid Breakdown: 3, 4
- Tyrosine metabolism: 3, 2
- Fatty Acid Degradation: 3, 6
- Vitamins and Cofactor Biosynthesis: 3, 4
- Butanoate metabolism: 3, 4
- Nucleotide Metabolism: 3, 3
- TCA cycle: 3, 4
- Glycerolipid metabolism: 3, 6
- Fatty acid activation: 3, 6
- Fructose and mannose metabolism: 3, 2
- Membrane bioenergetics: 3, 4
- Central Metabolism: 3, 8
- Fatty acid synthesis: 3, 2
- NAD Metabolism: 3, 1
- Glycolysis: 2, 2
- Propanoate metabolism: 2, 4
- Nucleotides: 2, 4
- Purine metabolism: 2, 2
- Glycine, serine and threonine metabolism: 2, 3
- Alternate Carbon and Nitrogen source, Amines and Polyamines Metabolism: 2, 3
- Secondary transporters: 2, 1
- Riboflavin metabolism: 2, 3
- Glucan Metabolism: 2, 3
- Glyoxylate and dicarboxylate metabolism: 2, 3
- Putative Transporters: 2, 1
- Channel-type facilitator: 2, 6
- Laminarine Metabolism: 2, 3
- Sugar Metabolism: 2, 2
- Energy Metabolism: 2, 3
- Biomass and maintenance functions: 2, 3
- Gluconeogenesis: 2, 3
- Respiration: 2, 2
- Cofactor Metabolism: 2, 2
- Benzoate degradation: 1, 1
- Urea cycle and metabolism of amino groups: 1, 1
- Aminosugars metabolism: 1, 1
- Vitamins & Cofactor Biosynthesis: 1, 1
- Thiamine metabolism: 1, 1
- Coenzymes and prosthetic groups: 1, 1
- IMP Biosynthesis: 1, 3
- Ubiquinone Biosynthesis: 1, 1
- Starch metabolism: 1, 1
- ATP-driven transport: 1, 3
- Other Amino Acid Metabolism: 1, 3
- Transport, ABC system: 1, 3
- Pyrimidine metabolism: 1, 1
- UTP/CTP de novo Synthesis: 1, 1
- Phenylacetyl-CoA pathway: 1, 3
- Methane metabolism: 1, 2
- One carbon pool by folate: 1, 1
- Glycogen Metabolism: 1, 1
- Glutathione metabolism: 1, 1
- Terpenoid backbone biosynthesis: 1, 1
- ICIT transport: 1, 1
- Fatty acid elongation: 1, 2
- Respiratory chain: 1, 0
- Photosynthesis: 1, 1
- Inositol phosphate metabolism: 1, 2
- 1 2 Propanediol Catabolism: 1, 1
- Inositol Metabolism: 1, 2
- Nicotinate and nicotinamide metabolism: 1, 1
- Other: 1, 0
- Photorespiration/Glyoxylate Degredation: 1, 0
- Phenylalanine metabolism: 1, 5
- CoA Biosynthesis: 1, 1
- Raffinose Metabolism: 1, 1
- Alternate Carbon source: 1, 1
- Glycogen and sucrose metabolism: 1, 0
- Oxidoreduction of electron transfer metabolites: 1, 1
- Lipopolysaccharide biosynthesis: 1, 1
- Cofactor and Prosthetic Group Metabolism: 1, 3
- Tryptophan metabolism: 1, 3
- UREA CYCLE: 1, 7
- Nucleotides and nucleic acids: 1, 4

Biomass reaction Biomass reaction: 0.000215957 10-Formyltetrahydrofolate + 0.497466 L-Alanine + 0.000215957 S-Adenosyl-L-methionine + 0.286451 L-Arginine + 0.233442 L-Asparagine + 0.233442 L-Aspartate + 52.4155 ATP + 0.00504062 Calcium + 0.00504062 Chloride + 0.000557809 Coenzyme A + 9.68419e-05 Co2+ + 0.129292 CTP + 0.000686609 Cu2+ + 0.0886878 L-Cysteine + 0.0253397 DATP + 0.0261638 DCTP + 0.0261638 DGTP + 0.0253397 DTTP + 0.000215957 Flavin adenine dinucleotide oxidized + 0.00650293 Fe2+ + 0.00756142 Fe3+ + 0.254849 L-Glutamine + 0.254849 L-Glutamate + 0.59329 Glycine + 0.208303 GTP + 47.0666 H2O + 0.0917461 L-Histidine + 0.281354 L-Isoleucine + 0.189029 Potassium + 0.436303 L-Leucine + 0.332324 L-Lysine + 0.148832 L-Methionine + 0.00840103 Magnesium + 0.000215957 5,10-Methylenetetrahydrofolate + 0.000669178 Mn2+ + 9.68419e-05 Menaquinol 8 + 0.00177318 Nicotinamide adenine dinucleotide + 0.000432883 Nicotinamide adenine dinucleotide phosphate + 0.179414 L-Phenylalanine + 0.214074 L-Proline + 0.000215957 Pyridoxal 5'-phosphate + 0.000215957 Riboflavin + 0.208977 L-Serine + 0.004201 Sulfate + 0.000215957 5,6,7,8-Tetrahydrofolate + 0.000215957 Thiamine diphosphate + 0.245675 L-Threonine + 0.0550478 L-Tryptophan + 0.133541 L-Tyrosine + 0.0968419 Undecaprenyl-diphospho-N-acetylmuramoyl-(N-acetylglucosamine)-L-ala-D-glu-meso-2,6-diaminopimeloyl-D-ala-D-ala + 0.139553 UTP + 0.409798 L-Valine + 0.000330231 Zinc => 52.2462 ADP + 52.2462 H+ + 52.242 Phosphate + 0.749462 Diphosphate